Beta-ketoadipate pathway in Bradyrhizobium pachyrhizi

Class: Aromatic compound metabolism. Proteins placed by automatic annotation (unreviewed entries).

Sub-pathway: 5-oxo-4,5-dihydro-2-furylacetate from catechol
Step 3 of 3: muconolactone Delta-isomerase (EC 5.3.3.4). Genes: catC (GPL21_04920, A0A844SKI7)
  (S)-muconolactone = (4,5-dihydro-5-oxofuran-2-yl)-acetate [RHEA:12348]
